Pentose phosphate pathway in Desulfocapsa sulfexigens DSM 10523

Genome GCF_000341395.1 (Thermodesulfobacteriota); 7 of 8 orthologous groups present.

- Zwf, Glucose-6-phosphate dehydrogenase (COG0364; EC 1.1.1.49): UWK_RS01615 (WP_015402601.1, 487 aa)
  D-glucose 6-phosphate + NADP(+) = 6-phospho-D-glucono-1,5-lactone + NADPH + H(+)
- Pgl, 6-phosphogluconolactonase (COG0363; EC 3.1.1.31): UWK_RS01590 (WP_015402596.1, 236 aa)
  6-phospho-D-glucono-1,5-lactone + H2O = 6-phospho-D-gluconate + H(+)
- Gnd, 6-phosphogluconate dehydrogenase (COG0362; EC 1.1.1.44): UWK_RS06685 (WP_015403596.1, 482 aa)
  6-phospho-D-gluconate + NADP(+) = D-ribulose 5-phosphate + CO2 + NADPH
- Rpe, Ribulose-5-phosphate 3-epimerase (COG0036; EC 5.1.3.1): UWK_RS08105 (WP_015403880.1, 226 aa)
  D-ribulose 5-phosphate = D-xylulose 5-phosphate
- RpiB, Ribose 5-phosphate isomerase B (COG0698; EC 5.3.1.6): UWK_RS12745 (WP_015404794.1, 141 aa)
  aldehydo-D-ribose 5-phosphate = D-ribulose 5-phosphate
- TktA, Transketolase (COG0021; EC 2.2.1.1): UWK_RS13870 (WP_015405014.1, 644 aa)
  D-sedoheptulose 7-phosphate + D-glyceraldehyde 3-phosphate = aldehydo-D-ribose 5-phosphate + D-xylulose 5-phosphate
- TalB, Transaldolase (COG0176; EC 2.2.1.2): UWK_RS03415 (WP_015402949.1, 214 aa)
  D-sedoheptulose 7-phosphate + D-glyceraldehyde 3-phosphate = D-erythrose 4-phosphate + beta-D-fructose 6-phosphate
Not found in this genome: RpiA (COG0120)
